CDP-diacylglycerol biosynthesis in Pseudovibrio exalbescens

Class: Phospholipid metabolism. Proteins placed by automatic annotation (unreviewed entries).

Sub-pathway: CDP-diacylglycerol from sn-glycerol 3-phosphate
Step 3 of 3: phosphatidate cytidylyltransferase (EC 2.7.7.41). Genes: A3843_12940 (A0A1U7JFX1)
  a 1,2-diacyl-sn-glycero-3-phosphate + CTP + H(+) = a CDP-1,2-diacyl-sn-glycerol + diphosphate [RHEA:16229]
